MapMan bin: Photosynthesis > calvin cycle > ribulose-1,5-bisphosphat carboxylase/oxygenase (RuBisCo) activity > RuBisCo regulation > ATP-dependent activase (RCA)
Species: Lotus japonicus
Database: MapMan bin assignment (PLAZA 5.0)
Identifier: 1.2.1.3.2
Parent bin: Photosynthesis > calvin cycle > ribulose-1,5-bisphosphat carboxylase/oxygenase (RuBisCo) activity > RuBisCo regulation

Genes assigned to this bin (3):
- LjContig00141g0007763
- Lj3g0023398
- Lj6g0024776
